Organism: Mycolicibacterium phlei DSM 43239 = CCUG 21000. Proteins placed by automatic annotation (unreviewed entries).

Member: assimilatory sulfite reductase (ferredoxin) (EC 1.8.7.1). Genes: MPHL21000_00515 (A0A5N5VG22)
  hydrogen sulfide + 6 oxidized [2Fe-2S]-[ferredoxin] + 3 H2O = sulfite + 6 reduced [2Fe-2S]-[ferredoxin] + 7 H(+) [RHEA:23132]

Pathway: nitrate reduction (assimilation) (nitrogen metabolism) in Mycolicibacterium phlei DSM 43239 = CCUG 21000.
